Protein translocation > nucleus > nucleocytoplasmic transport > cargo receptor activities > import karyopherin (IMB2)
Olea europaea, MapMan bin assignment (PLAZA 5.0)

Identifier: 23.5.1.2.3
Parent bin: Protein translocation > nucleus > nucleocytoplasmic transport > cargo receptor activities

Genes assigned to this bin (1):
- Oeu031591.4
